Organism: Petunia axillaris
Source: MapMan bin assignment (PLAZA 5.0)

TWS-precursor polypeptide (2):
Peaxi162Scf00081g01322, Peaxi162Scf00160g00120

Polypeptide (2):
Peaxi162Scf00016g00429, Peaxi162Scf00684g00234

Receptor (1):
Peaxi162Scf00326g00711

MapMan bin: Phytohormone action > signalling peptides > NCRP (non-cysteine-rich-peptide) category > CIF-peptide activity
Identifier: 11.10.1.4
Parent bin: Phytohormone action > signalling peptides > NCRP (non-cysteine-rich-peptide) category
Child terms with annotated genes: Phytohormone action > signalling peptides > NCRP (non-cysteine-rich-peptide) category > CIF-peptide activity > TWS-precursor polypeptide (TWS1) (2); Phytohormone action > signalling peptides > NCRP (non-cysteine-rich-peptide) category > CIF-peptide activity > CIF-precursor polypeptide (2); Phytohormone action > signalling peptides > NCRP (non-cysteine-rich-peptide) category > CIF-peptide activity > CIF/TWS1-peptide receptor (GSO) (1)
